L-phenylalanine biosynthesis II

Organism: Tarenaya hassleriana
Source: SpiderflowerCyc enzyme list, placed on PMN pathways by enzyme name (computationally predicted pathway/genome database)

Identifier: PWY-3462
Pathway class: L-phenylalanine Biosynthesis
Part of: superpathway of L-phenylalanine and L-tyrosine biosynthesis
Evidence in the reference record: computational

Summary (from the reference record of this pathway):
The three aromatic amino acids, tryptophan, tyrosine, and phenylalanine, derived from the common precursor chorismate, are not only constituents of proteins but also precursors of many secondary metabolites found in plants. There are two possible routes to synthesize phenylalanine from the intermediate prephenate: via arogenate by the activity of prephenate aminotransferase or via phenylpyruvate by the activity of prephenate dehydratase. The phenylpyruvate route has been confirmed in many microorganisms including E.coli and yeast. However, compiling evidence suggests that many plants employ the arogenate route. There is so far no evidence for the phenylpyruvate route in plants. Prephenate dehydratase has never been detected in any plants. Yet, the two alternative routes have been reported co-exist in many microorganisms. Arogenate is the branch-point and the immediate precursor for the synthesis of both tyrosine and phenylalanine. Arogenate dehydratase is the key enzyme channeling arogenate towards phenylalanine synthesis. Its activity is strongly feedback inhibited by phenylalanine.

Steps:
1. chorismate => prephenate (EC 5.4.99.5; CHORISMATEMUT-RXN)
   enzyme: chorismate mutase, encoded by LOC104822026, LOC104823898, LOC104824958, LOC104805492
2. prephenate + L-glutamate <=> L-arogenate + 2-oxoglutarate (EC 2.6.1.79; PREPHENATE-TRANSAMINE-RXN)
   no enzyme is linked to this step in the database
3. H+ + L-arogenate => CO2 + H2O + L-phenylalanine (EC 4.2.1.91; CARBOXYCYCLOHEXADIENYL-DEHYDRATASE-RXN)
   enzyme: arogenate dehydratase, encoded by LOC104815126, LOC104823528, LOC104823677, LOC104800556, LOC104815732, LOC104809501

Genes (10): LOC104822026, LOC104823898, LOC104824958, LOC104805492, LOC104815126, LOC104823528, LOC104823677, LOC104800556, LOC104815732, LOC104809501
